MapMan bin: Secondary metabolism > phenolics > flavonoid biosynthesis > chalcones > chalcone synthase activity > chalcone synthase (CHS)
Species: Coffea canephora
Database: MapMan bin assignment (PLAZA 5.0)
Identifier: 9.2.2.2.1.1
Parent bin: Secondary metabolism > phenolics > flavonoid biosynthesis > chalcones > chalcone synthase activity

Genes assigned to this bin (2):
- Cc00_g32030
- Cc00_g19010
